Itpr3
Organism: Mus musculus (translated from human by orthology)
Identifier: P70227
Protein name: Inositol 1,4,5-trisphosphate-gated calcium channel ITPR3

Regulation collected from pathway and interaction resources:
Signalling regulators without a cited paper, each activates Itpr3: Prkaca [KEGG]
Neurod2 (Neurogenic differentiation factor 2) induces transcription of Itpr3 [GOA; PMID 10098882]
Binding partners, no direction known: Itpr1 [BioGRID, HPRD; PMID 7559486]; Trpc1 [HPRD, TRIP; PMID 10980191, 11290752, 14505576, 15654973, 19052258]; Trpc4 [HINT, HPRD, Lit-BM-17; PMID 11163362, 11290752]; Trpc6 [HINT, HPRD; PMID 10611319, 11290752]